Fatty acid biosynthesis - Sporomusa sphaeroides
KEGG pathway ssph00061
Organism: Sporomusa sphaeroides (Prokaryotes > Bacteria > other Bacillota > Sporomusa)
Genes are placed on KEGG's reference pathway by orthology. The organism may not use every step.
Class: Metabolism > Lipid metabolism

## Fatty acid biosynthesis, elongation (module M00083, complete in this genome)
1) Acetyl-[acyl-carrier protein] + Malonyl-[acyl-carrier protein] => Acetoacetyl-[acp]. Acetyl-[acyl-carrier protein] + Malonyl-[acyl-carrier protein] <=> Acetoacetyl-[acp] + CO2 + Acyl-carrier protein (R04355, EC 2.3.1.179). Catalysed by 3-oxoacyl-[acyl-carrier-protein] synthase II: fabF (SPSPH_016810).
2) Acetoacetyl-[acp] <=> (3R)-3-Hydroxybutanoyl-[acyl-carrier protein]. (3R)-3-Hydroxybutanoyl-[acyl-carrier protein] + NADP+ <=> Acetoacetyl-[acp] + NADPH + H+ (R04533, EC 1.1.1.100). Catalysed by 3-oxoacyl-[acyl-carrier protein] reductase: fabG_1 (SPSPH_001590), fabG2 (SPSPH_005640), fabG_2 (SPSPH_016780).
3) (3R)-3-Hydroxybutanoyl-[acyl-carrier protein] <=> But-2-enoyl-[acyl-carrier protein]. (3R)-3-Hydroxybutanoyl-[acyl-carrier protein] <=> But-2-enoyl-[acyl-carrier protein] + H2O (R04428, EC 4.2.1.59). Catalysed by 3-hydroxyacyl-[acyl-carrier-protein] dehydratase: fabZ (SPSPH_033360).
4) But-2-enoyl-[acyl-carrier protein] <=> Butyryl-[acp]. Butyryl-[acp] + NAD+ <=> But-2-enoyl-[acyl-carrier protein] + NADH + H+ (R04429, EC 1.3.1.9). Catalysed by enoyl-[acyl-carrier protein] reductase II: SPSPH_004040, SPSPH_016760.
5) Butyryl-[acp] + Malonyl-[acyl-carrier protein] => 3-Oxohexanoyl-[acp]. Butyryl-[acp] + Malonyl-[acyl-carrier protein] <=> 3-Oxohexanoyl-[acp] + CO2 + Acyl-carrier protein (R04952, EC 2.3.1.179). Catalysed by 3-oxoacyl-[acyl-carrier-protein] synthase II: fabF.
6) 3-Oxohexanoyl-[acp] <=> (3R)-3-Hydroxyhexanoyl-[acyl-carrier protein]. (3R)-3-Hydroxyhexanoyl-[acyl-carrier protein] + NADP+ <=> 3-Oxohexanoyl-[acp] + NADPH + H+ (R04953, EC 1.1.1.100). Catalysed by 3-oxoacyl-[acyl-carrier protein] reductase: fabG_1, fabG2, fabG_2.
7) (3R)-3-Hydroxyhexanoyl-[acyl-carrier protein] <=> trans-Hex-2-enoyl-[acp]. (3R)-3-Hydroxyhexanoyl-[acyl-carrier protein] <=> trans-Hex-2-enoyl-[acp] + H2O (R04954, EC 4.2.1.59). Catalysed by 3-hydroxyacyl-[acyl-carrier-protein] dehydratase: fabZ.
8) trans-Hex-2-enoyl-[acp] <=> Hexanoyl-[acp]. Hexanoyl-[acp] + NAD+ <=> trans-Hex-2-enoyl-[acp] + NADH + H+ (R04955, EC 1.3.1.9). Catalysed by enoyl-[acyl-carrier protein] reductase II: SPSPH_004040, SPSPH_016760.
9) Hexanoyl-[acp] + Malonyl-[acyl-carrier protein] => 3-Oxooctanoyl-[acp]. Hexanoyl-[acp] + Malonyl-[acyl-carrier protein] <=> 3-Oxooctanoyl-[acp] + CO2 + Acyl-carrier protein (R04957, EC 2.3.1.179). Catalysed by 3-oxoacyl-[acyl-carrier-protein] synthase II: fabF.
10) 3-Oxooctanoyl-[acp] <=> (3R)-3-Hydroxyoctanoyl-[acyl-carrier protein]. (3R)-3-Hydroxyoctanoyl-[acyl-carrier protein] + NADP+ <=> 3-Oxooctanoyl-[acp] + NADPH + H+ (R04536, EC 1.1.1.100). Catalysed by 3-oxoacyl-[acyl-carrier protein] reductase: fabG_1, fabG2, fabG_2.
11) (3R)-3-Hydroxyoctanoyl-[acyl-carrier protein] <=> trans-Oct-2-enoyl-[acp]. (3R)-3-Hydroxyoctanoyl-[acyl-carrier protein] <=> trans-Oct-2-enoyl-[acp] + H2O (R04537, EC 4.2.1.59). Catalysed by 3-hydroxyacyl-[acyl-carrier-protein] dehydratase: fabZ.
12) trans-Oct-2-enoyl-[acp] <=> Octanoyl-[acp]. Octanoyl-[acp] + NAD+ <=> trans-Oct-2-enoyl-[acp] + NADH + H+ (R04958, EC 1.3.1.9). Catalysed by enoyl-[acyl-carrier protein] reductase II: SPSPH_004040, SPSPH_016760.
13) Octanoyl-[acp] + Malonyl-[acyl-carrier protein] => 3-Oxodecanoyl-[acp]. Octanoyl-[acp] + Malonyl-[acyl-carrier protein] <=> 3-Oxodecanoyl-[acp] + CO2 + Acyl-carrier protein (R04960, EC 2.3.1.179). Catalysed by 3-oxoacyl-[acyl-carrier-protein] synthase II: fabF.
14) 3-Oxodecanoyl-[acp] <=> (3R)-3-Hydroxydecanoyl-[acyl-carrier protein]. (3R)-3-Hydroxydecanoyl-[acyl-carrier protein] + NADP+ <=> 3-Oxodecanoyl-[acp] + NADPH (R04534, EC 1.1.1.100). Catalysed by 3-oxoacyl-[acyl-carrier protein] reductase: fabG_1, fabG2, fabG_2.
15) (3R)-3-Hydroxydecanoyl-[acyl-carrier protein] <=> trans-Dec-2-enoyl-[acp]. (3R)-3-Hydroxydecanoyl-[acyl-carrier protein] <=> trans-Dec-2-enoyl-[acp] + H2O (R04535, EC 4.2.1.59). Catalysed by 3-hydroxyacyl-[acyl-carrier-protein] dehydratase: fabZ.
16) trans-Dec-2-enoyl-[acp] <=> Decanoyl-[acp]. Decanoyl-[acp] + NAD+ <=> trans-Dec-2-enoyl-[acp] + NADH + H+ (R04961, EC 1.3.1.9). Catalysed by enoyl-[acyl-carrier protein] reductase II: SPSPH_004040, SPSPH_016760.
17) Decanoyl-[acp] + Malonyl-[acyl-carrier protein] => 3-Oxododecanoyl-[acp]. Decanoyl-[acp] + Malonyl-[acyl-carrier protein] <=> 3-Oxododecanoyl-[acp] + CO2 + Acyl-carrier protein (R04963, EC 2.3.1.179). Catalysed by 3-oxoacyl-[acyl-carrier-protein] synthase II: fabF.
18) 3-Oxododecanoyl-[acp] <=> (3R)-3-Hydroxydodecanoyl-[acyl-carrier protein]. (3R)-3-Hydroxydodecanoyl-[acyl-carrier protein] + NADP+ <=> 3-Oxododecanoyl-[acp] + NADPH + H+ (R04964, EC 1.1.1.100). Catalysed by 3-oxoacyl-[acyl-carrier protein] reductase: fabG_1, fabG2, fabG_2.
19) (3R)-3-Hydroxydodecanoyl-[acyl-carrier protein] <=> trans-Dodec-2-enoyl-[acp]. (3R)-3-Hydroxydodecanoyl-[acyl-carrier protein] <=> trans-Dodec-2-enoyl-[acp] + H2O (R04965, EC 4.2.1.59). Catalysed by 3-hydroxyacyl-[acyl-carrier-protein] dehydratase: fabZ.
20) trans-Dodec-2-enoyl-[acp] <=> Dodecanoyl-[acyl-carrier protein]. Dodecanoyl-[acyl-carrier protein] + NAD+ <=> trans-Dodec-2-enoyl-[acp] + NADH + H+ (R04724, EC 1.3.1.9). Catalysed by enoyl-[acyl-carrier protein] reductase II: SPSPH_004040, SPSPH_016760.
21) Dodecanoyl-[acyl-carrier protein] + Malonyl-[acyl-carrier protein] => 3-Oxotetradecanoyl-[acp]. Dodecanoyl-[acyl-carrier protein] + Malonyl-[acyl-carrier protein] <=> 3-Oxotetradecanoyl-[acp] + CO2 + Acyl-carrier protein (R04726, EC 2.3.1.179). Catalysed by 3-oxoacyl-[acyl-carrier-protein] synthase II: fabF.
22) 3-Oxotetradecanoyl-[acp] <=> (3R)-3-Hydroxytetradecanoyl-[acyl-carrier protein]. (3R)-3-Hydroxytetradecanoyl-[acyl-carrier protein] + NADP+ <=> 3-Oxotetradecanoyl-[acp] + NADPH + H+ (R04566, EC 1.1.1.100). Catalysed by 3-oxoacyl-[acyl-carrier protein] reductase: fabG_1, fabG2, fabG_2.
23) (3R)-3-Hydroxytetradecanoyl-[acyl-carrier protein] <=> trans-Tetradec-2-enoyl-[acp]. (3R)-3-Hydroxytetradecanoyl-[acyl-carrier protein] <=> trans-Tetradec-2-enoyl-[acp] + H2O (R04568, EC 4.2.1.59). Catalysed by 3-hydroxyacyl-[acyl-carrier-protein] dehydratase: fabZ.
24) trans-Tetradec-2-enoyl-[acp] <=> Tetradecanoyl-[acp]. Tetradecanoyl-[acp] + NAD+ <=> trans-Tetradec-2-enoyl-[acp] + NADH + H+ (R04966, EC 1.3.1.9). Catalysed by enoyl-[acyl-carrier protein] reductase II: SPSPH_004040, SPSPH_016760.
25) Tetradecanoyl-[acp] + Malonyl-[acyl-carrier protein] => 3-Oxohexadecanoyl-[acp]. Tetradecanoyl-[acp] + Malonyl-[acyl-carrier protein] <=> 3-Oxohexadecanoyl-[acp] + CO2 + Acyl-carrier protein (R04968, EC 2.3.1.179). Catalysed by 3-oxoacyl-[acyl-carrier-protein] synthase II: fabF.
26) 3-Oxohexadecanoyl-[acp] <=> (3R)-3-Hydroxypalmitoyl-[acyl-carrier protein]. (3R)-3-Hydroxypalmitoyl-[acyl-carrier protein] + NADP+ <=> 3-Oxohexadecanoyl-[acp] + NADPH + H+ (R04543, EC 1.1.1.100). Catalysed by 3-oxoacyl-[acyl-carrier protein] reductase: fabG_1, fabG2, fabG_2.
27) (3R)-3-Hydroxypalmitoyl-[acyl-carrier protein] <=> trans-Hexadec-2-enoyl-[acp]. (3R)-3-Hydroxypalmitoyl-[acyl-carrier protein] <=> trans-Hexadec-2-enoyl-[acp] + H2O (R04544, EC 4.2.1.59). Catalysed by 3-hydroxyacyl-[acyl-carrier-protein] dehydratase: fabZ.
28) trans-Hexadec-2-enoyl-[acp] <=> Hexadecanoyl-[acp]. Hexadecanoyl-[acp] + NAD+ <=> trans-Hexadec-2-enoyl-[acp] + NADH + H+ (R04969, EC 1.3.1.9). Catalysed by enoyl-[acyl-carrier protein] reductase II: SPSPH_004040, SPSPH_016760.

## Fatty acid biosynthesis, initiation (module M00082, partly present)
1) Acetyl-CoA <=> Malonyl-CoA. Reaction R00742. No gene is listed for this step.
2) Malonyl-CoA => Malonyl-[acyl-carrier protein]. Malonyl-CoA + Acyl-carrier protein <=> CoA + Malonyl-[acyl-carrier protein] (R01626, EC 2.3.1.39). Catalysed by [acyl-carrier-protein] S-malonyltransferase: fabD (SPSPH_016770).
3) From the substrate of step 1: Acetyl-CoA => Acetyl-[acyl-carrier protein]. Reaction R01624. No gene is listed for this step.
4) Acetyl-[acyl-carrier protein] + Malonyl-[acyl-carrier protein] => Acetoacetyl-[acp]. Reaction R04355 (fabF), as in step 1 of module M00083.
* Alternative to steps 3-4: Acetyl-CoA + Malonyl-[acyl-carrier protein] => Acetoacetyl-[acp]. Acetyl-CoA + Malonyl-[acyl-carrier protein] <=> Acetoacetyl-[acp] + CoA + CO2 (R10707, EC 2.3.1.180). Catalysed by 3-oxoacyl-[acyl-carrier-protein] synthase III: fabHA_1 (SPSPH_000100), fabHA_2 (SPSPH_016750).

## Further reactions
* Hexadecanoic acid => Palmitoyl-CoA. ATP + Hexadecanoic acid + CoA <=> AMP + Palmitoyl-CoA + Diphosphate (R01280, EC 6.2.1.3). Catalysed by long-chain-fatty-acid---CoA ligase: lcfB (SPSPH_012840).
* Acyl-[acyl-carrier protein] + Malonyl-[acyl-carrier protein] => 3-Oxoacyl-[acyl-carrier protein]. Acyl-[acyl-carrier protein] + Malonyl-[acyl-carrier protein] <=> 3-Oxoacyl-[acyl-carrier protein] + CO2 + Acyl-carrier protein (R02768, EC 2.3.1.179). Catalysed by 3-oxoacyl-[acyl-carrier-protein] synthase II: fabF.
* 3-Oxoacyl-[acyl-carrier protein] <=> (3R)-3-Hydroxyacyl-[acyl-carrier protein]. (3R)-3-Hydroxyacyl-[acyl-carrier protein] + NADP+ <=> 3-Oxoacyl-[acyl-carrier protein] + NADPH + H+ (R02767, EC 1.1.1.100). Catalysed by 3-oxoacyl-[acyl-carrier protein] reductase: fabG_1, fabG2, fabG_2.
* (3R)-3-Hydroxyacyl-[acyl-carrier protein] <=> trans-2,3-Dehydroacyl-[acyl-carrier protein]. (3R)-3-Hydroxyacyl-[acyl-carrier protein] <=> trans-2,3-Dehydroacyl-[acyl-carrier protein] + H2O (R10208, EC 4.2.1.59). Catalysed by 3-hydroxyacyl-[acyl-carrier-protein] dehydratase: fabZ.
* trans-2,3-Dehydroacyl-[acyl-carrier protein] <=> Acyl-[acyl-carrier protein]. Acyl-[acyl-carrier protein] + NAD+ <=> trans-2,3-Dehydroacyl-[acyl-carrier protein] + NADH + H+ (R01403, EC 1.3.1.9). Catalysed by enoyl-[acyl-carrier protein] reductase II: SPSPH_004040, SPSPH_016760.
* Hexadecanoyl-[acp] + Malonyl-[acyl-carrier protein] => 3-Oxostearoyl-[acp]. Hexadecanoyl-[acp] + Malonyl-[acyl-carrier protein] <=> 3-Oxostearoyl-[acp] + Acyl-carrier protein + CO2 (R07762, EC 2.3.1.179). Catalysed by 3-oxoacyl-[acyl-carrier-protein] synthase II: fabF.
* 3-Oxostearoyl-[acp] <=> (3R)-3-Hydroxyoctadecanoyl-[acyl-carrier protein]. 3-Oxostearoyl-[acp] + NADPH + H+ <=> (3R)-3-Hydroxyoctadecanoyl-[acyl-carrier protein] + NADP+ (R07763, EC 1.1.1.100). Catalysed by 3-oxoacyl-[acyl-carrier protein] reductase: fabG_1, fabG2, fabG_2.
* (3R)-3-Hydroxyoctadecanoyl-[acyl-carrier protein] <=> (2E)-Octadecenoyl-[acp]. (3R)-3-Hydroxyoctadecanoyl-[acyl-carrier protein] <=> (2E)-Octadecenoyl-[acp] + H2O (R07764, EC 2.3.1.-, 4.2.1.-). Catalysed by 3-hydroxyacyl-[acyl-carrier-protein] dehydratase: fabZ.
* (2E)-Octadecenoyl-[acp] <=> Octadecanoyl-[acyl-carrier protein]. (2E)-Octadecenoyl-[acp] + NADH + H+ <=> Octadecanoyl-[acyl-carrier protein] + NAD+ (R07765, EC 1.3.1.9). Catalysed by enoyl-[acyl-carrier protein] reductase II: SPSPH_004040, SPSPH_016760.
* Long-chain fatty acid => Long-chain acyl-CoA. ATP + Long-chain fatty acid + CoA <=> AMP + Diphosphate + Long-chain acyl-CoA (R00390, EC 6.2.1.3). Catalysed by long-chain-fatty-acid---CoA ligase: lcfB.

## Other genes on the map
* acpP_1 (SPSPH_016790): (GenBank) Acyl carrier protein [K02078]
* acpP_2 (SPSPH_045720): (GenBank) Acyl carrier protein [K02078]

## Modules complete in this genome
* beta-Oxidation, acyl-CoA synthesis (M00086)
* Fatty acid biosynthesis, elongation (M00083)
